Pathway: Arginine and proline metabolism - Paracoccus aminophilus
KEGG pathway pami00330
Organism: Paracoccus aminophilus (Prokaryotes > Bacteria > Alphaproteobacteria > Paracoccus)
The steps and any description are KEGG's general ones. This genome's genes are matched to them by orthology.
Class: Metabolism > Amino acid metabolism

[Proline biosynthesis, glutamate => proline (module M00015, complete in this genome)]
1) L-Glutamate => L-Glutamyl 5-phosphate. ATP + L-Glutamate <=> ADP + L-Glutamyl 5-phosphate (R00239, EC 2.7.2.11). Catalysed by glutamate 5-kinase: JCM7686_1631.
2) L-Glutamyl 5-phosphate => L-Glutamate 5-semialdehyde. L-Glutamate 5-semialdehyde + Orthophosphate + NADP+ <=> L-Glutamyl 5-phosphate + NADPH + H+ (R03313, EC 1.2.1.41). Catalysed by glutamate-5-semialdehyde dehydrogenase: JCM7686_0672.
3) L-Glutamate 5-semialdehyde <=> (S)-1-Pyrroline-5-carboxylate. L-Glutamate 5-semialdehyde <=> (S)-1-Pyrroline-5-carboxylate + H2O (R03314). Non-enzymatic.
4) (S)-1-Pyrroline-5-carboxylate <=> L-Proline. L-Proline + NADP+ <=> (S)-1-Pyrroline-5-carboxylate + NADPH + H+ (R01251, EC 1.5.1.2). Catalysed by pyrroline-5-carboxylate reductase: JCM7686_2459, JCM7686_pAMI5p153.

[Polyamine biosynthesis, arginine => ornithine => putrescine (module M00134, complete in this genome)]
1) L-Arginine => L-Ornithine. L-Arginine + H2O <=> L-Ornithine + Urea (R00551, EC 3.5.3.1). Catalysed by arginase: JCM7686_3066.
2) L-Ornithine => Putrescine. L-Ornithine <=> Putrescine + CO2 (R00670, EC 4.1.1.17). Catalysed by ornithine decarboxylase: JCM7686_0498.

[Proline degradation, proline => glutamate (module M00970, complete in this genome)]
1) L-Proline => (S)-1-Pyrroline-5-carboxylate. L-Proline + Quinone <=> (S)-1-Pyrroline-5-carboxylate + Hydroquinone (R01253, EC 1.5.5.2). Catalysed by RHH-type transcriptional regulator, proline utilization regulon repressor / proline dehydrogenase / delta 1-pyrroline-5-carboxylate dehydrogenase: JCM7686_1597.
2) (S)-1-Pyrroline-5-carboxylate <=> L-Glutamate 5-semialdehyde. L-Glutamate 5-semialdehyde <=> (S)-1-Pyrroline-5-carboxylate + H2O (R03314). Non-enzymatic.
3) L-Glutamate 5-semialdehyde => L-Glutamate. L-Glutamate 5-semialdehyde + NADP+ + H2O <=> L-Glutamate + NADPH + H+ (R13148, EC 1.2.1.88). Catalysed by RHH-type transcriptional regulator, proline utilization regulon repressor / proline dehydrogenase / delta 1-pyrroline-5-carboxylate dehydrogenase: JCM7686_1597.

[Polyamine biosynthesis, arginine => agmatine => putrescine => spermidine (module M00133, partly present)]
1) L-Arginine => Agmatine. L-Arginine <=> Agmatine + CO2 (R00566, EC 4.1.1.19). Catalysed by arginine decarboxylase: JCM7686_pAMI4p265.
2) Agmatine => Putrescine. Agmatine + H2O <=> Putrescine + Urea (R01157, EC 3.5.3.11). Catalysed by agmatinase: JCM7686_0198, JCM7686_pAMI5p042.
3) New starting compound: S-Adenosyl-L-methionine => S-Adenosylmethioninamine. Reaction R00178. No gene is listed for this step.
4) S-Adenosylmethioninamine + Putrescine => Spermidine. Reaction R01920. No gene is listed for this step.

[GABA biosynthesis, eukaryotes, putrescine => GABA (module M00135, partly present)]
1) Putrescine => N-Acetylputrescine. Reaction R01156. No gene is listed for this step.
2) N-Acetylputrescine => N4-Acetylaminobutanal. N-Acetylputrescine + H2O + Oxygen <=> N4-Acetylaminobutanal + Ammonia + Hydrogen peroxide (R04025, EC 1.4.3.4). Catalysed by monoamine oxidase: JCM7686_0151.
3) N4-Acetylaminobutanal => 4-Acetamidobutanoate. N4-Acetylaminobutanal + NAD+ + H2O <=> 4-Acetamidobutanoate + NADH + H+ (R05050, EC 1.2.1.3). Catalysed by aldehyde dehydrogenase (NAD+): JCM7686_1806, JCM7686_1762, JCM7686_1061, JCM7686_3330, JCM7686_3319, JCM7686_pAMI1p045, JCM7686_pAMI6p027.
4) 4-Acetamidobutanoate => 4-Aminobutanoate. Reaction R01987. No gene is listed for this step.

[Further reactions]
* gamma-L-Glutamylputrescine => gamma-Glutamyl-gamma-aminobutyraldehyde. gamma-L-Glutamylputrescine + H2O + Oxygen <=> gamma-Glutamyl-gamma-aminobutyraldehyde + Ammonia + Hydrogen peroxide (R07415, EC 1.4.3.-). Catalysed by gamma-glutamylputrescine oxidase: JCM7686_1947.
* (S)-1-Pyrroline-5-carboxylate <=> L-Proline. L-Proline + NAD+ <=> (S)-1-Pyrroline-5-carboxylate + NADH + H+ (R01248, EC 1.5.1.2). Catalysed by pyrroline-5-carboxylate reductase: JCM7686_2459, JCM7686_pAMI5p153.
* 4-Guanidinobutanamide => 4-Guanidinobutanoate. 4-Guanidinobutanamide + H2O <=> 4-Guanidinobutanoate + Ammonia (R03180, EC 3.5.1.4). Catalysed by amidase: JCM7686_1418, JCM7686_pAMI4p036.
* L-Arginine => 5-Guanidino-2-oxopentanoate. L-Arginine + Pyruvate <=> 5-Guanidino-2-oxopentanoate + L-Alanine (R08197, EC 2.6.1.84). Catalysed by arginine:pyruvate transaminase: JCM7686_2718.
* 4-Aminobutyraldehyde => 4-Aminobutanoate. 4-Aminobutyraldehyde + NADP+ + H2O <=> 4-Aminobutanoate + NADPH + H+ (R01986, EC 1.2.1.3). Catalysed by aldehyde dehydrogenase (NAD+): JCM7686_1806, JCM7686_1762, JCM7686_1061, JCM7686_3330, JCM7686_3319, JCM7686_pAMI1p045, JCM7686_pAMI6p027.
* 4-Aminobutyraldehyde => 4-Aminobutanoate. 4-Aminobutyraldehyde + NAD+ + H2O <=> 4-Aminobutanoate + NADH + H+ (R02549, EC 1.2.1.3). Catalysed by aldehyde dehydrogenase (NAD+): JCM7686_1806, JCM7686_1762, JCM7686_1061, JCM7686_3330, JCM7686_3319, JCM7686_pAMI1p045, JCM7686_pAMI6p027.
* Carboxyspermidine => Spermidine. Carboxyspermidine <=> Spermidine + CO2 (R09081, EC 4.1.1.96). Catalysed by carboxynorspermidine decarboxylase: JCM7686_2837.
* Creatine => Urea + Sarcosine. Creatine + H2O <=> Sarcosine + Urea (R01566, EC 3.5.3.3). Catalysed by creatinase: JCM7686_pAMI1p057.
* Creatinine <=> Creatine. Creatinine + H2O <=> Creatine (R01884, EC 3.5.2.10). Catalysed by creatinine amidohydrolase: JCM7686_0119.
* Creatinine => N-Methylhydantoin. Creatinine + H2O <=> N-Methylhydantoin + Ammonia (R02922, EC 3.5.4.21). Catalysed by cytosine/creatinine deaminase: JCM7686_0122, JCM7686_pAMI6p167.
* N-Methylhydantoin <=> N-Carbamoylsarcosine. ATP + N-Methylhydantoin + 2 H2O <=> ADP + Orthophosphate + N-Carbamoylsarcosine (R03187, EC 3.5.2.14). Catalysed by N-methylhydantoinase A: JCM7686_pAMI1p094, JCM7686_pAMI4p237; N-methylhydantoinase B: JCM7686_1659, JCM7686_pAMI1p095, JCM7686_pAMI4p238.
* L-Glutamate 5-semialdehyde => L-Glutamate. L-Glutamate 5-semialdehyde + NAD+ + H2O <=> L-Glutamate + NADH + H+ (R00245, EC 1.2.1.88). Catalysed by RHH-type transcriptional regulator, proline utilization regulon repressor / proline dehydrogenase / delta 1-pyrroline-5-carboxylate dehydrogenase: JCM7686_1597.
* (S)-1-Pyrroline-5-carboxylate => L-Glutamate. (S)-1-Pyrroline-5-carboxylate + NAD+ + 2 H2O <=> L-Glutamate + NADH + H+ (R00707, EC 1.2.1.88). Catalysed by RHH-type transcriptional regulator, proline utilization regulon repressor / proline dehydrogenase / delta 1-pyrroline-5-carboxylate dehydrogenase: JCM7686_1597.
* L-1-Pyrroline-3-hydroxy-5-carboxylate => Hydroxyproline. Hydroxyproline + NAD+ <=> L-1-Pyrroline-3-hydroxy-5-carboxylate + NADH + H+ (R03291, EC 1.5.1.2). Catalysed by pyrroline-5-carboxylate reductase: JCM7686_2459, JCM7686_pAMI5p153.
* L-1-Pyrroline-3-hydroxy-5-carboxylate => Hydroxyproline. Hydroxyproline + NADP+ <=> L-1-Pyrroline-3-hydroxy-5-carboxylate + NADPH + H+ (R03293, EC 1.5.1.2). Catalysed by pyrroline-5-carboxylate reductase: JCM7686_2459, JCM7686_pAMI5p153.
* L-4-Hydroxyglutamate semialdehyde => L-erythro-4-Hydroxyglutamate. L-erythro-4-Hydroxyglutamate + NADH + H+ <=> L-4-Hydroxyglutamate semialdehyde + NAD+ + H2O (R05051, EC 1.2.1.88). Catalysed by RHH-type transcriptional regulator, proline utilization regulon repressor / proline dehydrogenase / delta 1-pyrroline-5-carboxylate dehydrogenase: JCM7686_1597.
* L-erythro-4-Hydroxyglutamate => (4R)-4-Hydroxy-2-oxoglutarate. L-erythro-4-Hydroxyglutamate + 2-Oxoglutarate <=> (4R)-4-Hydroxy-2-oxoglutarate + L-Glutamate (R05052, EC 2.6.1.1). Catalysed by aspartate aminotransferase: JCM7686_2882, JCM7686_pAMI1p067, JCM7686_pAMI1p068; aspartate aminotransferase: JCM7686_0435.
* L-erythro-4-Hydroxyglutamate => (4R)-4-Hydroxy-2-oxoglutarate. D-Aspartate + (4R)-4-Hydroxy-2-oxoglutarate <=> Oxaloacetate + L-erythro-4-Hydroxyglutamate (R05053, EC 2.6.1.21). Catalysed by D-alanine transaminase: JCM7686_1436, JCM7686_3170, JCM7686_pAMI5p211.
* L-1-Pyrroline-3-hydroxy-5-carboxylate => L-erythro-4-Hydroxyglutamate. L-1-Pyrroline-3-hydroxy-5-carboxylate + NAD+ + 2 H2O <=> L-erythro-4-Hydroxyglutamate + NADH + H+ (R04444, EC 1.2.1.88). Catalysed by RHH-type transcriptional regulator, proline utilization regulon repressor / proline dehydrogenase / delta 1-pyrroline-5-carboxylate dehydrogenase: JCM7686_1597.
* L-1-Pyrroline-3-hydroxy-5-carboxylate => L-erythro-4-Hydroxyglutamate. L-1-Pyrroline-3-hydroxy-5-carboxylate + NADP+ + 2 H2O <=> L-erythro-4-Hydroxyglutamate + NADPH + H+ (R04445, EC 1.2.1.88). Catalysed by RHH-type transcriptional regulator, proline utilization regulon repressor / proline dehydrogenase / delta 1-pyrroline-5-carboxylate dehydrogenase: JCM7686_1597.
* L-Ornithine <=> L-Proline. L-Ornithine <=> L-Proline + Ammonia (R00671, EC 4.3.1.12). Catalysed by ornithine cyclodeaminase: JCM7686_pAMI5p044.
* Peptide => L-Proline. Peptide + H2O <=> L-Proline + Peptide (R00135, EC 3.4.11.5). Catalysed by proline iminopeptidase: JCM7686_2993.
* trans-3-Hydroxy-L-proline => 1-Pyrroline-2-carboxylate. trans-3-Hydroxy-L-proline <=> 1-Pyrroline-2-carboxylate + H2O (R04374, EC 4.2.1.77). Catalysed by trans-L-3-hydroxyproline dehydratase: JCM7686_pAMI5p195.
* Carboxynorspermidine => Norspermidine. Carboxynorspermidine <=> Norspermidine + CO2 (R09082, EC 4.1.1.96). Catalysed by carboxynorspermidine decarboxylase: JCM7686_2837.
* cis-3-Hydroxy-L-proline => 1-Pyrroline-2-carboxylate. cis-3-Hydroxy-L-proline <=> 1-Pyrroline-2-carboxylate + H2O (R11625, EC 4.2.1.171). Catalysed by cis-L-3-hydroxyproline dehydratase: JCM7686_pAMI5p194.

[Modules complete in this genome]
* Polyamine biosynthesis, arginine => ornithine => putrescine (M00134)
* Proline biosynthesis, glutamate => proline (M00015)
* Proline degradation, proline => glutamate (M00970)
